Organism: Erigeron canadensis
Source: MapMan bin assignment (PLAZA 5.0)

Genes assigned to this bin (1):
- ECA246G2396

MapMan bin: Protein homeostasis > proteolysis > metallopeptidase activities > M48 families > zinc metalloprotease (PGM48)
Identifier: 19.4.5.5.1
Parent bin: Protein homeostasis > proteolysis > metallopeptidase activities > M48 families
